Organism: Oropetium thomaeum
Source: MapMan bin assignment (PLAZA 5.0)

Homocysteine (3):
Ot_Chr10_gn30012, Ot_Chr4_g00534, Ot_Chr3_gn34398

Subgroup 2 (1):
Ot_Chr5_g15232

MapMan bin: Amino acid metabolism > biosynthesis > aspartate family > aspartate-derived amino acids > methionine > S-methylmethionine cycle
Identifier: 4.1.2.2.6.3
Parent bin: Amino acid metabolism > biosynthesis > aspartate family > aspartate-derived amino acids > methionine
Child terms with annotated genes: Amino acid metabolism > biosynthesis > aspartate family > aspartate-derived amino acids > methionine > S-methylmethionine cycle > homocysteine S-methyltransferase (3); Amino acid metabolism > biosynthesis > aspartate family > aspartate-derived amino acids > methionine > S-methylmethionine cycle > methionine S-methyltransferase (1)
